L-alanine degradation via dehydrogenase pathway in Agrococcus jejuensis

Class: Amino-acid degradation. Proteins placed by automatic annotation (unreviewed entries).

Sub-pathway: NH(3) and pyruvate from L-alanine
Step 1 of 1: alanine dehydrogenase (EC 1.4.1.1). Genes: SAMN04489720_2153 (A0A1G8EQW1)
  L-alanine + NAD(+) + H2O = pyruvate + NH4(+) + NADH + H(+) [RHEA:18405]
